Organism: Choanephora cucurbitarum. Proteins placed by automatic annotation (unreviewed entries).

Sub-pathway: isopentenyl diphosphate from (R)-mevalonate
Step 1 of 3: mevalonate kinase (EC 2.7.1.36). Genes: MVK (A0J61_07407, A0A1C7N5Y5)
  (R)-mevalonate + ATP = (R)-5-phosphomevalonate + ADP + H(+) [RHEA:17065]
Step 2 of 3: phosphomevalonate kinase (EC 2.7.4.2). Genes: erg8 (A0J61_09215, A0A1C7N222)
  (R)-5-phosphomevalonate + ATP = (R)-5-diphosphomevalonate + ADP [RHEA:16341]
Step 3 of 3: diphosphomevalonate decarboxylase (EC 4.1.1.33). Genes: Mvd (A0J61_05011, A0A1C7ND94)
  (R)-5-diphosphomevalonate + ATP = isopentenyl diphosphate + ADP + CO2 + phosphate [RHEA:23732]

Pathway: isopentenyl diphosphate biosynthesis via mevalonate pathway (isoprenoid biosynthesis) in Choanephora cucurbitarum.
